A KEGG organism pathway
Organism: Massilia oculi (Prokaryotes > Bacteria > Betaproteobacteria > Massilia)
Derived from the reference map by orthology, which does not show that the pathway is active here.

Reactions:
  Cyclohexane-1-carboxylate => trans-4-Hydroxycyclohexanecarboxylate. Cyclohexane-1-carboxylate + 2 Reduced ferredoxin + Oxygen + 2 H+ <=> trans-4-Hydroxycyclohexanecarboxylate + 2 Oxidized ferredoxin + H2O (R13327, EC 1.14.15.40). Catalysed by ferredoxin, 2Fe-2S: fdx (DIR46_21260), fdx (DIR46_00230).
  3-Oxoadipyl-CoA => Succinyl-CoA + Acetyl-CoA. Succinyl-CoA + Acetyl-CoA <=> CoA + 3-Oxoadipyl-CoA (R00829, EC 2.3.1.16, 2.3.1.174). Catalysed by acetyl-CoA acyltransferase: DIR46_11320; 3-oxoadipyl-CoA thiolase: pcaF (DIR46_16850).
  2-Carboxy-2,5-dihydro-5-oxofuran-2-acetate <=> 2-Oxo-2,3-dihydrofuran-5-acetate. 2-Carboxy-2,5-dihydro-5-oxofuran-2-acetate <=> 2-Oxo-2,3-dihydrofuran-5-acetate + CO2 (R03470, EC 4.1.1.44). Catalysed by 4-carboxymuconolactone decarboxylase: DIR46_16745.
  3-Hydroxypimeloyl-CoA => 3-Oxopimeloyl-CoA. 3-Hydroxypimeloyl-CoA + NAD+ <=> 3-Oxopimeloyl-CoA + NADH + H+ (R05305, EC 1.1.1.35). Catalysed by 3-hydroxyacyl-CoA dehydrogenase: DIR46_00995, DIR46_11325.
  3-Oxopimeloyl-CoA => Glutaryl-CoA. 3-Oxopimeloyl-CoA + CoA <=> Glutaryl-CoA + Acetyl-CoA (R05586, EC 2.3.1.16). Catalysed by acetyl-CoA acyltransferase: DIR46_11320.
  Glutaryl-CoA => Crotonoyl-CoA. Glutaryl-CoA + Electron-transferring flavoprotein <=> Crotonoyl-CoA + Reduced electron-transferring flavoprotein + CO2 (R02488, EC 1.3.8.6). Catalysed by glutaryl-CoA dehydrogenase: DIR46_16250.
  (S)-3-Hydroxybutanoyl-CoA => Acetoacetyl-CoA. (S)-3-Hydroxybutanoyl-CoA + NADP+ <=> Acetoacetyl-CoA + NADPH + H+ (R01976, EC 1.1.1.157). Catalysed by 3-hydroxybutyryl-CoA dehydrogenase: paaC (DIR46_16835).
  Acetoacetyl-CoA => Acetyl-CoA. 2 Acetyl-CoA <=> CoA + Acetoacetyl-CoA (R00238, EC 2.3.1.16, 2.3.1.9). Catalysed by acetyl-CoA C-acetyltransferase: DIR46_14210, DIR46_13290; acetyl-CoA acyltransferase: DIR46_11320.

Name of this pathway: Benzoate degradation - Massilia oculi
KEGG pathway mtim00362
Class: Metabolism > Xenobiotics biodegradation and metabolism
